Organism: Zostera marina
Source: MapMan bin assignment (PLAZA 5.0)

Arp2/3 polymerization initiation complex (9):
Zosma04g21700, Zosma04g01610, Zosma06g28140, Zosma01g40070, Zosma04g21730, Zosma05g08250, Zosma01g34900, Zosma05g13870, Zosma05g01330

SCAR/WAVE ARP2/3-activating complex (13):
Zosma02g21910, Zosma01g00730, Zosma01g09480, Zosma05g25920, Zosma06g00170, Zosma05g20160, Zosma05g11970, Zosma06g20920, Zosma05g03610, Zosma01g00700, Zosma06g19690, Zosma06g12700, Zosma06g30750

Profilin nucleation protein (3):
Zosma06g11460, Zosma01g07500, Zosma06g11470

Fimbrin factor (5):
Zosma03g08450, Zosma04g01060, Zosma05g02040, Zosma05g16930, Zosma05g21620

Villin factor (8):
Zosma03g05940, Zosma03g16740, Zosma03g19550, Zosma03g19710, Zosma04g15050, Zosma04g26770, Zosma05g03190, Zosma05g28370

Formin filament elongation factor activities (10):
Zosma06g22330, Zosma03g31670, Zosma02g14240, Zosma04g20280, Zosma05g09100, Zosma03g05800, Zosma01g39790, Zosma05g30080, Zosma06g18200, Zosma06g08210

Capping protein heterodimer (2):
Zosma01g29860, Zosma02g22440

Factor (8):
Zosma01g24130 Zosma01g38990 Zosma02g00550 Zosma02g00560 Zosma03g21230 Zosma03g27150 Zosma05g31230 Zosma06g15560

MapMan bin: Cytoskeleton organisation > microfilament network > actin polymerisation
Identifier: 20.2.2
Parent bin: Cytoskeleton organisation > microfilament network
Child terms with annotated genes: Cytoskeleton organisation > microfilament network > actin polymerisation > Arp2/3 actin polymerization initiation complex (9); Cytoskeleton organisation > microfilament network > actin polymerisation > SCAR/WAVE ARP2/3-activating complex (13); Cytoskeleton organisation > microfilament network > actin polymerisation > profilin actin nucleation protein (3); Cytoskeleton organisation > microfilament network > actin polymerisation > fimbrin actin-crosslinking factor (5); Cytoskeleton organisation > microfilament network > actin polymerisation > villin actin-crosslinking factor (8); Cytoskeleton organisation > microfilament network > actin polymerisation > formin actin filament elongation factor activities (10); Cytoskeleton organisation > microfilament network > actin polymerisation > actin capping protein heterodimer (2); Cytoskeleton organisation > microfilament network > actin polymerisation > actin-depolymerizing factor (ADF) (8)
